Organism: Helianthus annuus
Source: MapMan bin assignment (PLAZA 5.0)

Genes assigned to this bin (2):
- HanXRQChr07g0194231
- HanXRQChr11g0342241

MapMan bin: Coenzyme metabolism > iron-sulfur cluster assembly machinery > mitochondrial ISC system > transfer phase > scaffold protein (NFU4/5)
Identifier: 7.11.2.2.2
Parent bin: Coenzyme metabolism > iron-sulfur cluster assembly machinery > mitochondrial ISC system > transfer phase
